Protoporphyrin-IX biosynthesis in Desulfobotulus alkaliphilus

Class: Porphyrin-containing compound metabolism. Proteins placed by automatic annotation (unreviewed entries).

Sub-pathway: 5-aminolevulinate from L-glutamyl-tRNA(Glu)
Step 1 of 2: glutamyl-tRNA reductase (EC 1.2.1.70). Genes: hemA (LZ24_00706, A0A562S2S1)
  (S)-4-amino-5-oxopentanoate + tRNA(Glu) + NADP(+) = L-glutamyl-tRNA(Glu) + NADPH + H(+) [RHEA:12344]
Step 2 of 2: glutamate-1-semialdehyde 2,1-aminomutase (EC 5.4.3.8). Genes: hemL (LZ24_00210, A0A562SA09)
  (S)-4-amino-5-oxopentanoate = 5-aminolevulinate [RHEA:14265]

Sub-pathway: coproporphyrinogen-III from 5-aminolevulinate
Step 1 of 4: porphobilinogen synthase (EC 4.2.1.24). Genes: LZ24_02160 (A0A562RQT5)
  2 5-aminolevulinate = porphobilinogen + 2 H2O + H(+) [RHEA:24064]
Step 2 of 4: hydroxymethylbilane synthase (EC 2.5.1.61). Genes: hemC (LZ24_01172, A0A562RY50)
  4 porphobilinogen + H2O = hydroxymethylbilane + 4 NH4(+) [RHEA:13185]
